EMBL GEMs Franconibacter pulveris DSM 19144: Reactions with no subsystem
Organism: Franconibacter pulveris DSM 19144
16 reactions and 16 genes.

- NAD+ + 1-Propanol <-> H+ + NADH + Propanal in the cytosol. Alcohol dehydrogenase (propanol) (EC 1.1.1.202), encoded by WP_024556761.1.
- 2 S-Adenosyl-L-methionine + Coproporphyrinogen III + 2 NADPH + 2 Ferredoxin (oxidized form 4:2) -> 2 CO2 + 2 5'-Deoxyadenosine + 2 H+ + 2 L-Methionine + 2 NADP+ + Protoporphyrinogen IX + 2 Ferredoxin (reduced form 4:2) in the cytosol. Oxygen Independent coproporphyrinogen-III oxidase, encoded by WP_024558826.1.
- 0.000215957 10-Formyltetrahydrofolate + 0.497466 L-Alanine + 0.000215957 S-Adenosyl-L-methionine + 0.286451 L-Arginine + 0.233442 L-Asparagine + 0.233442 L-Aspartate + 52.4155 ATP + 0.00504062 Calcium + 0.00504062 Chloride + 0.000557809 CoA + 9.68419e-05 Co2+ + 0.129292 CTP + 0.000686609 Cu2+ + 0.0886878 L-Cysteine + 0.0253397 DATP + 0.0261638 DCTP + 0.0261638 DGTP + 0.0253397 DTTP + 0.000215957 FAD + 0.00650293 Fe2+ + 0.00756142 Fe3+ + 0.254849 L-Glutamine + 0.254849 L-Glutamate + 0.59329 Glycine + 0.208303 GTP + 47.0666 H2O + 0.0917461 L-Histidine + 0.281354 L-Isoleucine + 0.189029 Potassium + 0.436303 L-Leucine + 0.332324 L-Lysine + 0.148832 L-Methionine + 0.00840103 Magnesium + 0.000215957 5,10-Methylenetetrahydrofolate + 0.000669178 Mn2+ + 9.68419e-05 Menaquinol 8 + 0.00177318 NAD+ + 0.000432883 NADP+ + 0.179414 L-Phenylalanine + 0.214074 L-Proline + 0.000215957 Pyridoxal 5'-phosphate + 0.000215957 Riboflavin + 0.208977 L-Serine + 0.004201 Sulfate + 0.000215957 5,6,7,8-Tetrahydrofolate + 0.000215957 Thiamine diphosphate + 0.245675 L-Threonine + 0.0550478 L-Tryptophan + 0.133541 L-Tyrosine + 0.0968419 Undecaprenyl-diphospho-N-acetylmuramoyl-(N-acetylglucosamine)-L-ala-D-glu-meso-2,6-diaminopimeloyl-D-ala-D-ala + 0.139553 UTP + 0.409798 L-Valine + 0.000330231 Zinc -> 52.2462 ADP + 52.2462 H+ + 52.242 Phosphate + 0.749462 Diphosphate in the cytosol. Biomass reaction, no gene assigned.
- H+ + NADPH + Flavodoxin (oxidized) - obsolete -> NADP+ + Flavodoxin (reduced) - obsolete in the cytosol. Flavodoxin reductase (NADPH) (EC 1.19.1.1, 1.19.1.), encoded by (WP_024555523.1 and WP_024557907.1) or (WP_024557163.1 and WP_024557907.1) or (WP_024558122.1 and WP_024560527.1) or (WP_024560361.1 and WP_024560527.1).
- Glutaredoxin (oxidized) + 2 Reduced glutathione -> Glutaredoxin (reduced) + Oxidized glutathione in the cytosol. Glutaredoxin reductase (EC 1.8.4.2), encoded by WP_024557683.1 or WP_024557891.1 or WP_024560178.1.
- 2 Reduced glutathione + S-Sulfo-L-cysteine <-> L-Cysteine + Oxidized glutathione + H+ + Sulfite in the cytosol. SCYSSL, no gene assigned.
- (S)-2-Acetolactate + H+ + NADPH -> (R)-2,3-Dihydroxy-3-methylbutanoate + NADP+ in the cytosol. Acetohydroxy acid isomeroreductase (EC 1.1.1.86), encoded by WP_024555808.1.
- 3-Oxohexanoyl-CoA + CoA -> Acetyl-CoA + Butanoyl-CoA in the cytosol. 3-ketoacyl-CoA thiolase (EC 2.3.1.9), encoded by WP_024561634.1 or WP_028020011.1.
- 3-Oxooctanoyl-CoA + CoA -> Acetyl-CoA + Hexanoyl-CoA (n-C6:0CoA) in the cytosol. 3-ketoacyl-CoA thiolase (EC 2.3.1.9), encoded by WP_024561634.1 or WP_028020011.1.
- 3-Oxodecanoyl-CoA + CoA -> Acetyl-CoA + Octanoyl-CoA (n-C8:0CoA) in the cytosol. 3-ketoacyl-CoA thiolase (EC 2.3.1.9), encoded by WP_024561634.1 or WP_028020011.1.
- 3-Oxododecanoyl-CoA + CoA -> Acetyl-CoA + Decanoyl-CoA (n-C10:0CoA) in the cytosol. 3-ketoacyl-CoA thiolase (EC 2.3.1.9), encoded by WP_024561634.1 or WP_028020011.1.
- 3-Oxotetradecanoyl-CoA + CoA -> Acetyl-CoA + Dodecanoyl-CoA (n-C12:0CoA) in the cytosol. 3-ketoacyl-CoA thiolase (EC 2.3.1.9), encoded by WP_024561634.1 or WP_028020011.1.
- 3-Oxohexadecanoyl-CoA + CoA -> Acetyl-CoA + Tetradecanoyl-CoA (n-C14:0CoA) in the cytosol. 3-ketoacyl-CoA thiolase (EC 2.3.1.9), encoded by WP_024561634.1 or WP_028020011.1.
- 3-Phospho-D-glycerate <-> D-Glycerate 2-phosphate in the cytosol. Phosphoglycerate mutase (EC 5.4.2.12), encoded by WP_081708455.1.
- H2O + Phosphonate -> H2 + Phosphate in the periplasm. Phosphonate hydrogenase (periplasm), no gene assigned.
- D-Fructose -> D-Glucose in the cytosol. Xylose isomerase (EC 5.3.1.5), encoded by WP_024560018.1.

Genes: WP_024556761.1, WP_024558826.1, WP_024555523.1, WP_024557907.1, WP_024557163.1, WP_024558122.1, WP_024560527.1, WP_024560361.1, WP_024557683.1, WP_024557891.1, WP_024560178.1, WP_024555808.1, WP_024561634.1, WP_028020011.1, WP_081708455.1, WP_024560018.1